A KEGG organism pathway
Organism: Archaeoglobus fulgidus DSM 8774 (Prokaryotes > Archaea > Methanobacteriota > Archaeoglobus)
Derived from the reference map by orthology, which does not show that the pathway is active here.

Reactions
- Glutaryl-CoA => Crotonoyl-CoA. Glutaryl-CoA + Electron-transferring flavoprotein <=> Crotonoyl-CoA + Reduced electron-transferring flavoprotein + CO2 (R02488, EC 1.3.8.6). Catalysed by glutaryl-CoA dehydrogenase: AFULGI_00010850.
- Acetoacetyl-CoA => Acetyl-CoA. 2 Acetyl-CoA <=> CoA + Acetoacetyl-CoA (R00238, EC 2.3.1.9). Catalysed by acetyl-CoA C-acetyltransferase: AFULGI_00000160, AFULGI_00000320, AFULGI_00001870, AFULGI_00002770, AFULGI_00004420, AFULGI_00010570, AFULGI_00010580, AFULGI_00012960, AFULGI_00014010, AFULGI_00026810.
- L-Lysine <=> D-Lysine (R00460, EC 5.1.1.10). Catalysed by amino-acid racemase: AFULGI_00015360.

Name of this pathway: Lysine degradation - Archaeoglobus fulgidus DSM 8774
KEGG pathway afg00310
Class: Metabolism > Amino acid metabolism
